AGORA2 Dehalobacterium formicoaceticum DMC: Reactions with no subsystem
Organism: Dehalobacterium formicoaceticum DMC
8 reactions and 24 genes.

- ADP [cytosol] + 4 H+ [extracellular space] + phosphate [cytosol] -> ATP [cytosol] + H2O [cytosol] + 3 H+ [cytosol]. ATP synthase (four protons for one ATP) (EC 3.6.3.14), encoded by unknown gene and CEQ75_RS04675 and CEQ75_RS04685 and unknown genes and CEQ75_RS04695 and CEQ75_RS04690.
- Hydrogen [cytosol] + 2 H+ [cytosol] + Ubiquinone-8 [cytosol] -> 2 H+ [extracellular space] + Ubiquinol-8 [cytosol]. hydrogenase (ubiquinone-8: 2 protons) (EC 1.12.99.6), encoded by unknown gene and (CEQ75_RS17815 or CEQ75_RS07600) and unknown gene and CEQ75_RS17830 and unknown genes and (CEQ75_RS07605 or CEQ75_RS17810) and unknown gene.
- H+ + Menaquinone 8 + NADH -> Menaquinol 8 + NAD+ in the cytosol. NADH dehydrogenase (menaquinone-8 & 0 protons) (EC 1.6.5.3), encoded by CEQ75_RS18160.
- H+ + NADH + Ubiquinone-8 -> NAD+ + Ubiquinol-8 in the cytosol. NADH dehydrogenase (ubiquinone-8 ) (EC 1.6.5.3), encoded by CEQ75_RS18160.
- 4.5 H+ [cytosol] + NADH [cytosol] + Ubiquinone-8 [cytosol] -> 3.5 H+ [extracellular space] + NAD+ [cytosol] + Ubiquinol-8 [cytosol]. NADH dehydrogenase (ubiquinone-8 & 3.5 protons) (EC 1.6.5.3), encoded by CEQ75_RS14105 and CEQ75_RS14055 and (CEQ75_RS07580 or CEQ75_RS14100 or CEQ75_RS17835) and CEQ75_RS14065 and unknown gene and CEQ75_RS14060 and unknown gene and CEQ75_RS14070 and CEQ75_RS14085 and CEQ75_RS14090 and unknown gene and CEQ75_RS14095 and CEQ75_RS14080 and CEQ75_RS14075.
- 2-Demethylmenaquinone 8 + H+ + NADH -> 2-Demethylmenaquinol 8 + NAD+ in the cytosol. NADH dehydrogenase (demethylmenaquinone-8 & 0 protons) (EC 1.6.5.3), encoded by CEQ75_RS18160.
- 6 Ferricytochrome c + 2 H2O + Ammonium <-> 6 Ferrocytochrome C + 8 H+ + Nitrite in the cytosol. Cytochrome c nitrite reductase (EC 1.7.2.2), encoded by CEQ75_RS02000.
- 0.0079397 10-Formyltetrahydrofolate + 0.0079397 2-Demethylmenaquinone 8 + 0.0079397 5-Methyltetrahydrofolate + 0.0079397 acyl carrier protein + 0.0018061 Peptidoglycan polymer (n subunits) + 0.0079397 Adenosylcobalamin + 0.0018061 Anteisoheptadecanoyllipoteichoic acid (n=24), linked, unsubstituted + 0.0018061 Anteisoheptadecanoyllipoteichoic acid (n=24), linked, N-acetyl-D-glucosamine + 0.0018061 Anteisoheptadecanoyllipoteichoic acid (n=24), linked, D-alanine substituted + 0.0018061 Anteisoheptadecanoyllipoteichoic acid (n=24), linked, glucose substituted + 0.26756 L-alanine + 0.0079397 S-Adenosyl-L-methionine + 0.1934 L-arginine + 0.14833 L-asparagine + 0.14833 L-aspartate + 41.2914 ATP + 0.0079397 calcium(2+) + 0.0079397 Chloride + 0.0085871 cardiolipin (tetraoctadecanoyl, n-C18:0) + 0.0085871 cardiolipin (14-methyl-hexadecanoyl, anteiso-C17) + 0.0085871 cardiolipin (15-methyl-hexadecanoyl, iso-C17) + 0.0079397 CoA + 0.0079397 Co2+ + 0.026124 CTP + 0.0079397 Cu2+ + 0.056954 L-cysteine + 0.015265 dATP + 0.01161 dCTP + 0.01161 dGTP + DNA replication + 0.015265 dTTP + 0.0079397 FAD + 0.0079397 Fe2+ + 0.0079397 Fe3+ + 0.261 L-glutamine + 0.261 L-glutamate + 0.40933 Glycine + 0.0018061 glycerol teichoic acid (n=45), linked, unsubstituted + 0.0018061 glycerol teichoic acid (n=45), linked, D-ala substituted + 0.0018061 glycerol teichoic acid (n=45), linked, glucose substituted + 0.0079397 Reduced glutathione + 0.042403 GTP + 41.257 H+ + 0.081948 L-histidine + 0.0018061 Isoheptadecanoyllipoteichoic acid (n=24), linked, unsubstituted + 0.0018061 Isoheptadecanoyllipoteichoic acid (n=24), linked, N-acetyl-D-glucosamine + 0.0018061 Isoheptadecanoyllipoteichoic acid (n=24), linked, D-alanine substituted + 0.0018061 Isoheptadecanoyllipoteichoic acid (n=24), linked, glucose substituted + 0.27043 L-isoleucine + 0.0079397 potassium + 0.34746 L-leucine + 0.3237 L-lysine + 0.1135 L-methionine + 0.0079397 magnesium + 0.0079397 Mn2+ + 0.0079397 Menaquinone 8 + 0.0079397 NAD+ + 0.0079397 NADP+ + 0.0085871 phosphatidylethanolamine (dioctadecanoyl, n-C18:0) + 0.0085871 Phosphatidylethanolamine (14-methyl-hexadecanoyl, anteiso-C17) + 0.0085871 Phosphatidylethanolamine (15-methyl-hexadecanoyl, iso-C17) + 0.0085871 Phosphatidylglycerol (dioctadecanoyl, n-C18:0) + 0.0085871 Phosphatidylglycerol (14-methyl-hexadecanoyl, anteiso-C17) + 0.0085871 Phosphatidylglycerol (15-methyl-hexadecanoyl, iso-C17) + 0.17619 L-phenylalanine + 0.0079397 Protoheme + 0.16103 L-proline + Protein biosynthesis + 0.0079397 Putrescine + 0.0079397 Pyridoxal 5-phosphate + 0.0079397 Ubiquinone-8 + 0.0079397 Riboflavin + RNA transcription + 0.21675 L-serine + 0.0079397 Siroheme + 0.0079397 sulfate + 0.0079397 Spermidine + 0.0018061 Stearoyllipoteichoic acid (n=24), linked, unsubstituted + 0.0018061 Stearoyllipoteichoic acid (n=24), linked, N-acetyl-D-glucosamine + 0.0018061 Stearoyllipoteichoic acid (n=24), linked, D-alanine substituted + 0.0018061 Stearoyllipoteichoic acid (n=24), linked, glucose substituted + 0.0018061 minor teichoic acid (acetylgalactosamine glucose phosphate, n=30) + 0.0079397 5,6,7,8-Tetrahydrofolate + 0.0079397 Thiamine diphosphate + 0.18684 L-threonine + 0.054496 L-tryptophan + 0.11104 L-tyrosine + 0.0018061 Undecaprenyl diphosphate + 0.028225 UTP + 0.30772 L-valine + 0.0079397 Zinc -> 0.0072242 Peptidoglycan polymer (n-1 subunits) + 41.257 ADP + 0.0079397 apoprotein + Produced biomass + 0.0079397 Cobinamide + 0.0079397 5,6-Dimethylbenzimidazole + 45.354 H2O + 41.2491 phosphate + 0.1849 Diphosphate in the cytosol. bio1, no gene assigned.

Genes: CEQ75_RS04675, CEQ75_RS04685, CEQ75_RS04695, CEQ75_RS04690, CEQ75_RS17815, CEQ75_RS07600, CEQ75_RS17830, CEQ75_RS07605, CEQ75_RS17810, CEQ75_RS18160, CEQ75_RS14105, CEQ75_RS14055, CEQ75_RS07580, CEQ75_RS14100, CEQ75_RS17835, CEQ75_RS14065, CEQ75_RS14060, CEQ75_RS14070, CEQ75_RS14085, CEQ75_RS14090, CEQ75_RS14095, CEQ75_RS14080, CEQ75_RS14075, CEQ75_RS02000